Acarbose and validamycin biosynthesis - Vibrio antiquarius
KEGG pathway vex00525
Organism: Vibrio antiquarius (Prokaryotes > Bacteria > other Gammaproteobacteria > Vibrio)
Genes are placed on KEGG's reference pathway by orthology. The organism may not use every step.
Class: Metabolism > Biosynthesis of other secondary metabolites

[Reactions]
- D-Glucose 1-phosphate => dTDP-glucose. dTTP + D-Glucose 1-phosphate <=> Diphosphate + dTDP-glucose (R02328, EC 2.7.7.24). Catalysed by glucose-1-phosphate thymidylyltransferase: VEA_001807.
- dTDP-glucose => dTDP-4-oxo-6-deoxy-D-glucose. dTDP-glucose <=> dTDP-4-oxo-6-deoxy-D-glucose + H2O (R06513, EC 4.2.1.46). Catalysed by dTDP-glucose 4,6-dehydratase: VEA_001808.
